Pathway: Quorum sensing - Vitreoscilla stercoraria
KEGG pathway vst02024
Organism: Vitreoscilla stercoraria (Prokaryotes > Bacteria > Betaproteobacteria > Vitreoscilla)
Projected from a reference pathway through KEGG orthologs, so not all of it need apply to this organism.
Class: Cellular Processes > Cellular community - prokaryotes

Genes:
* hfq (LVJ81_02070): RNA chaperone Hfq [K03666]
* trpE (LVJ81_08030): anthranilate synthase component I [K01657; EC 4.1.3.27]
* LVJ81_08895: aminodeoxychorismate/anthranilate synthase component II [K01658; EC 4.1.3.27]
* aroG (LVJ81_12840): 3-deoxy-7-phosphoheptulonate synthase AroG [K01626; EC 2.5.1.54]
* LVJ81_00020: ABC transporter substrate-binding protein [K02055]
* LVJ81_00025: ABC transporter substrate-binding protein [K02055]
* LVJ81_03910: ABC transporter substrate-binding protein [K02055]
* LVJ81_06265: ABC transporter substrate-binding protein [K02055]
* LVJ81_07095: ABC transporter substrate-binding protein [K02055]
* LVJ81_07830: polyamine ABC transporter substrate-binding protein [K02055]
* LVJ81_07080: ABC transporter permease [K02053]
* LVJ81_07085: ABC transporter permease [K02054]
* LVJ81_07090: ABC transporter ATP-binding protein [K02052]
* LVJ81_01010: branched-chain amino acid ABC transporter substrate-binding protein [K01999]
* LVJ81_02765: branched-chain amino acid ABC transporter substrate-binding protein [K01999]
* LVJ81_04495: branched-chain amino acid ABC transporter substrate-binding protein [K01999]
* LVJ81_12380: branched-chain amino acid ABC transporter substrate-binding protein [K01999]
* LVJ81_06995: branched-chain amino acid ABC transporter permease [K01997]
* LVJ81_06990: branched-chain amino acid ABC transporter permease [K01998]
* LVJ81_06985: ABC transporter ATP-binding protein [K01995]
* LVJ81_06980: ABC transporter ATP-binding protein [K01996]
* LVJ81_10485: long-chain-fatty-acid--CoA ligase [K01897; EC 6.2.1.3]
* LVJ81_02385: transcriptional repressor [K09823]
* ribA (LVJ81_07745): GTP cyclohydrolase II [K01497; EC 3.5.4.25]
* ribD (LVJ81_10670): bifunctional diaminohydroxyphosphoribosylaminopyrimidine deaminase/5-amino-6-(5-phosphoribosylamino)uracil reductase RibD [K11752; EC 3.5.4.26, 1.1.1.193]
* LVJ81_01735: DMT family transporter [K09936]
* LVJ81_07920: efflux transporter outer membrane subunit [K18139]
* yidC (LVJ81_02450): membrane protein insertase YidC [K03217]
* secE (LVJ81_11695): preprotein translocase subunit SecE [K03073]
* secG (LVJ81_00540): preprotein translocase subunit SecG [K03075]
* secY (LVJ81_11530): preprotein translocase subunit SecY [K03076]
* yajC (LVJ81_09100): preprotein translocase subunit YajC [K03210]
* secA (LVJ81_01600): preprotein translocase subunit SecA [K03070; EC 7.4.2.8]
* ftsY (LVJ81_12755): signal recognition particle-docking protein FtsY [K03110]
* secB (LVJ81_09965): protein-export chaperone SecB [K03071]
* ffh (LVJ81_11415): signal recognition particle protein [K03106; EC 3.6.5.4]
